# Vesicle trafficking > Golgi-ER retrograde trafficking > protein cargo receptor activities > cargo receptor (ERV-A)

Organism: Miscanthus sinensis
Source: MapMan bin assignment (PLAZA 5.0)

Genes assigned to this bin (8):
Misin12G103100, Misin05G317900, Misin17G182600, Misin01G370800, Misin11G104300, Misin02G361200, Misin06G305500, Misin16G180700

Identifier: 22.2.2.1
Parent bin: Vesicle trafficking > Golgi-ER retrograde trafficking > protein cargo receptor activities
